phaeogem Laminaria digitata MALE: sucrose degradation III (sucrose invertase)
Organism: Laminaria digitata
3 reactions and 35 genes.

- β-D-fructofuranose + ATP -> H+ + β-D-fructofuranose 6-phosphate + ADP in the cytosol. ATP:D-fructose 6-phosphotransferase, encoded by (L_digitata_M_contig70517_1_1) or (L_digitata_M_contig74651_2_1) or (L_digitata_M_contig74651_2_1 and L_digitata_M_contig23180_1_1) or (L_digitata_M_contig151560_1_1) or (L_digitata_M_contig4223_4_1) or (L_digitata_M_contig72511_2_1 and L_digitata_M_contig120359_1_1 and L_digitata_M_contig131659_1_1) or (L_digitata_M_contig19140_1_1 and L_digitata_M_contig2864_2_1) or (L_digitata_M_contig151560_1_1 and L_digitata_M_contig74651_2_1 and L_digitata_M_contig23180_1_1) or (L_digitata_M_contig127683_1_1 and L_digitata_M_contig70517_1_1) or (L_digitata_M_contig99528_2_1) or (L_digitata_M_contig23180_1_1) or (L_digitata_M_contig131474_1_1) or (L_digitata_M_contig72511_2_1) or (L_digitata_M_contig138021_1_1).
- α-D-glucose 6-phosphate <-> β-D-fructofuranose 6-phosphate in the cytosol. beta-D-Glucose 6-phosphate ketol-isomerase, encoded by (L_digitata_M_contig21665_1_1 and L_digitata_M_contig16359_1_1) or (L_digitata_M_contig37106_1_1 and L_digitata_M_contig74295_1_1 and L_digitata_M_contig19639_1_1) or (L_digitata_M_contig73969_1_1 and L_digitata_M_contig64905_1_1 and L_digitata_M_contig40960_1_1 and L_digitata_M_contig72709_1_1 and L_digitata_M_contig76389_1_1 and L_digitata_M_contig15999_4_1 and L_digitata_M_contig60214_1_1) or (L_digitata_M_contig37106_1_1 and L_digitata_M_contig3109_4_2 and L_digitata_M_contig74295_1_1 and L_digitata_M_contig19639_1_1) or (L_digitata_M_contig72709_1_1) or (L_digitata_M_contig40960_1_1 and L_digitata_M_contig15999_4_1) or (L_digitata_M_contig16359_1_1) or (L_digitata_M_contig40960_1_1) or (L_digitata_M_contig64905_1_1) or (L_digitata_M_contig15999_4_1) or (L_digitata_M_contig3109_4_2) or (L_digitata_M_contig21665_1_1) or (L_digitata_M_contig73969_1_1) or (L_digitata_M_contig19639_1_1) or (L_digitata_M_contig136575_1_1) or (L_digitata_M_contig116015_2_1) or (L_digitata_M_contig73969_1_1 and L_digitata_M_contig76389_1_1).
- D-glucopyranose + ATP -> D-glucopyranose 6-phosphate + ADP + H+ in the cytosol. hexokinase, encoded by (L_digitata_M_contig131474_1_1 and L_digitata_M_contig90783_1_1 and L_digitata_M_contig33496_1_1 and L_digitata_M_contig148396_1_1) or (L_digitata_M_contig23390_1_1) or (L_digitata_M_contig33496_1_1) or (L_digitata_M_contig70517_1_1) or (L_digitata_M_contig24150_1_1) or (L_digitata_M_contig74651_2_1 and L_digitata_M_contig23180_1_1) or (L_digitata_M_contig3802_3_1) or (L_digitata_M_contig74651_2_1) or (L_digitata_M_contig131474_1_1 and L_digitata_M_contig90783_1_1 and L_digitata_M_contig148396_1_1) or (L_digitata_M_contig151560_1_1) or (L_digitata_M_contig131474_1_1) or (L_digitata_M_contig23180_1_1).